# Piscirickettsia salmonis Ps-11091B

Carbohydrate-active enzymes of this genome, by CAZy family (locus or protein name [GenBank protein]).
Taxonomy ID: 1238
Lineage: cellular organisms; Bacteria; Pseudomonadati; Pseudomonadota; Gammaproteobacteria; Thiotrichales; Piscirickettsiaceae; Piscirickettsia
Glycoside Hydrolases (GH) in 12 proteins; GlycosylTransferases (GT) in 22 proteins; Carbohydrate Esterases (CE) in 2 proteins; Carbohydrate-Binding Modules (CBM) in 2 proteins

GH3 (2): GW538_16055 [QHS27158.1]; GW538_05735 (NagZ) [QHS25520.1]
GH17 (1): GW538_10170 [QHS26218.1]
GH23 (1): GW538_08585 [QHS25984.1]
GH23+CBM50+CBM50+CBM50+CBM50+CBM50 (1): GW538_07705 [QHS25849.1]
GH32 (1): GW538_05020 [QHS25401.1]
GH73 (1): GW538_09855 [QHS26166.1]
GH103 (1): GW538_14235 (MltB) [QHS26858.1]
GHnc (4): GW538_09490 [QHS26118.1]; GW538_06090 [QHS25580.1]; GW538_10240 [QHS26227.1]; GW538_12275 (MltG) [QHS26530.1]
GT2 (5): GW538_12120 [QHS27430.1]; GW538_12775 [QHS26623.1]; GW538_00545 [QHS24693.1]; GW538_15735 [QHS27108.1]; GW538_12115 [QHS26507.1]
GT4 (4): GW538_02230 [QHS24974.1]; GW538_00555 [QHS24695.1]; GW538_02245 [QHS24975.1]; GW538_00560 [QHS24696.1]
GT9 (2): GW538_12125 (WaaC) [QHS26508.1]; GW538_12130 (WaaF) [QHS26509.1]
GT19 (1): GW538_03815 (LpxB) [QHS25226.1]
GT28 (1): GW538_16205 (MurG) [QHS27492.1]
GT30 (1): GW538_12105 [QHS27429.1]
GT41 (2): GW538_10415 [QHS26255.1]; GW538_05840 [QHS25539.1]
GT51 (2): GW538_15595 [QHS27090.1]; GW538_14895 (MrcB) [QHS26973.1]
GT83 (1): GW538_12790 [QHS26626.1]
GT119 (2): GW538_16210 (FtsW) [QHS27184.1]; GW538_14240 (RodA) [QHS27461.1]
GTnc (1): GW538_02290 (PseG) [QHS24981.1]
CE4 (1): GW538_14185 (fragment) [QHS26850.1]
CE11 (1): GW538_16175 [QHS27179.1]
CBM50 (1): GW538_06815 [QHS27331.1]